# D-Amino acid metabolism - Qipengyuania soli
KEGG pathway qso00470
Organism: Qipengyuania soli (Prokaryotes > Bacteria > Alphaproteobacteria > Qipengyuania)
Derived from the reference map by orthology, which does not show that the pathway is active here.
Class: Metabolism > Metabolism of other amino acids

[Reactions]
- D-Arginine => 5-Guanidino-2-oxopentanoate. D-Arginine + Acceptor + H2O <=> 5-Guanidino-2-oxopentanoate + Ammonia + Reduced acceptor (R11018, EC 1.4.99.6). Catalysed by D-arginine dehydrogenase: IRL76_01865, IRL76_07970.
- L-Alanine <=> D-Alanine (R00401, EC 5.1.1.1). Catalysed by alanine racemase: alr (IRL76_05605).
- D-Alanine => D-Alanyl-D-alanine. ATP + 2 D-Alanine <=> ADP + Orthophosphate + D-Alanyl-D-alanine (R01150, EC 6.3.2.4). Catalysed by D-alanine-D-alanine ligase: IRL76_02140.
- L-Aspartate <=> D-Aspartate (R00491, EC 5.1.1.13). Catalysed by aspartate racemase: IRL76_02805.
- D-Glutamine => D-Glutamate. D-Glutamine + H2O <=> D-Glutamate + Ammonia (R01579, EC 3.5.1.2). Catalysed by phosphoribosylformylglycinamidine synthase subunit PurQ / glutaminase: purQ (IRL76_02880).
- D-Glutamate => UDP-N-acetylmuramoyl-L-alanyl-D-glutamate. ATP + UDP-N-acetylmuramoyl-L-alanine + D-Glutamate <=> ADP + Orthophosphate + UDP-N-acetylmuramoyl-L-alanyl-D-glutamate (R02783, EC 6.3.2.9). Catalysed by UDP-N-acetylmuramoylalanine--D-glutamate ligase: murD (IRL76_02115).
- L-Glutamate <=> D-Glutamate (R00260, EC 5.1.1.3). Catalysed by glutamate racemase: IRL76_08065.
- LL-2,6-Diaminoheptanedioate <=> meso-2,6-Diaminoheptanedioate (R02735, EC 5.1.1.7). Catalysed by diaminopimelate epimerase: IRL76_03935.
- meso-2,6-Diaminoheptanedioate => L-Lysine. meso-2,6-Diaminoheptanedioate <=> L-Lysine + CO2 (R00451, EC 4.1.1.20). Catalysed by diaminopimelate decarboxylase: lysA (IRL76_02430), IRL76_06325.

[Compounds on the reference map, across all species]
Pyruvate; L-Glutamate; 2-Oxoglutarate; Oxaloacetate; Glycine; L-Alanine; L-Lysine; L-Aspartate; L-Arginine; L-Glutamine; L-Serine; L-Methionine; L-Ornithine; L-Phenylalanine; Acetaldehyde; L-Cysteine; D-Alanine; Putrescine; L-Histidine; L-Proline; Phenylpyruvate; L-Threonine; D-Glutamate; D-Aspartate; 5-Aminopentanoate; 2,5-Dioxopentanoate; D-Ornithine; N-Acetyl-L-glutamate; LL-2,6-Diaminoheptanedioate; meso-2,6-Diaminoheptanedioate; UDP-N-acetylmuramoyl-L-alanyl-D-glutamate; D-Lysine; D-Serine; D-Proline; D-Arginine; D-Cysteine; D-Glutamine; D-Threonine; D-Methionine; D-Alanyl-D-alanine; 5-Amino-2-oxopentanoic acid; Hydroxyproline; 4-Methylthio-2-oxobutanoic acid; Bacitracin; Cadaverine; D-Lombricine; 5-Oxo-D-proline; D-Phenylalanine; N-Phospho-D-lombricine; 6-Amino-2-oxohexanoate; 2-Amino-4-oxopentanoic acid; cis-4-Hydroxy-D-proline; 1-Pyrroline-2-carboxylate; 5-Guanidino-2-oxopentanoate; 5-D-Glutamyl-D-glutamyl-peptide; (2R,4S)-2,4-Diaminopentanoate; O-D-Alanyl-poly(ribitol phosphate); 1-Pyrroline-4-hydroxy-2-carboxylate; D-Alanyl-alanyl-poly(glycerolphosphate); (2R,5S)-2,5-Diaminohexanoate; N-Acetyl-D-phenylalanine; 2-Amino-5-oxohexanoate; Linatine; 2-Oxo-4-hydroxy-5-aminovalerate; Pyrrole-2-carboxylate; D-Histidine; Staphylopine; (2S)-2-Amino-4-{[(1R)-1-carboxy-2-(1H-imidazol-4-yl)ethyl]amino}butanoate; N-Acetyl-D-glutamate

[Related pathways]
- Glycolysis / Gluconeogenesis; Citrate cycle (TCA cycle); Alanine, aspartate and glutamate metabolism; Glycine, serine and threonine metabolism; Cysteine and methionine metabolism; Lysine biosynthesis; Lysine degradation; Arginine and proline metabolism; Histidine metabolism; Phenylalanine metabolism; Peptidoglycan biosynthesis; Pyruvate metabolism
